Propanoate metabolism in Empedobacter falsenii
Subsystem of 343874.12 (emmamglass/ProbioticsAndWomensHealth), a genome-scale metabolic model of Empedobacter falsenii. It holds 6 reactions and 6 genes.
The model file names no subsystems; reactions are grouped by the subsystem or pathway that their identifiers have in BiGG, VMH, KEGG or MetaCyc, so a group may be only a fragment of its pathway.
Gene identifiers with a prefix, such as efal:FH779_12835, appear to be sequence matches in KEGG and can belong to other species.

1. ATP:propanoate adenyltransferase, EC 6.2.1.1, 6.2.1.17
   Propionate + ATP → Propionyladenylate + PPi  (cytosol)
   Genes: efal:FH779_12835 or este:HNV03_04975

2. Propionyladenylate:Coa Propionyltransferase, EC 6.2.1.1, 6.2.1.17
   CoA + Propionyladenylate ⇌ AMP + H+ + Propionyl-CoA  (cytosol)
   Genes: efal:FH779_12835 or este:HNV03_04975

3. 1-Aminocyclopropane-1-Carboxylate Deaminase, EC 3.5.99.7, 4.1.99.4-
   1-Aminocyclopropane-1-carboxylate + H2O ⇌ NH3 + 2-Oxobutyrate  (cytosol)
   Genes: efal:FH779_05965

4. 2-Methylisocitrate Dehydratase, EC 4.2.1.99
   cis-2-Methylaconitate + H2O ⇌ Methylisocitrate  (cytosol)
   Genes: efal:FH779_00600

5. Glycerone-Phosphate Phosphate-Lyase (Methylglyoxal-Forming), EC 4.2.3.3
   Glycerone-phosphate → Phosphate + 2-Oxopropanal  (cytosol)
   Genes: efal:FH779_08615

6. ATP:propanoate phosphotransferase, EC 2.7.2.1, 2.7.2.15
   ATP + Propionate ⇌ Propionyl phosphate + ADP  (cytosol)
   Genes: achr:C2U31_11105